L-arginine degradation VI (arginase 2 pathway) in Minicystis rosea
Subsystem of Minicystis-rosea (paromita98/RECONSTRUCTION-OF-GENOME-SCALE-METABOLIC-MODEL), a genome-scale metabolic model of Minicystis rosea. It holds 8 reactions.

1. L-Ornithine:2-oxo-acid aminotransferase (rxn00467_c0), EC 2.6.1.13
   2-Oxoglutarate + Ornithine ⇌ L-Glutamate + L-Glutamate5-semialdehyde  (cytosol)

2. L-glutamate 5-semialdehyde dehydratase (spontaneous) (rxn02374_c0)
   L-Glutamate5-semialdehyde → H+ + H2O + 1-Pyrroline-5-carboxylate  (cytosol)

3. L-Proline:NAD+ 5-oxidoreductase (rxn00929_c0), EC 1.5.1.2
   2 H+ + NADH + 1-Pyrroline-5-carboxylate → NAD + L-Proline  (cytosol)

4. proline oxidase (rxn13741_c0), EC 1.5.1.2
   L-Proline + Ubiquinone-8 → H+ + 1-Pyrroline-5-carboxylate + Ubiquinol-8  (cytosol)

5. L-Proline:NADP+ 5-oxidoreductase (rxn00931_c0), EC 1.5.1.2
   2 H+ + NADPH + 1-Pyrroline-5-carboxylate → NADP + L-Proline  (cytosol)

6. L-ornithine:2-oxoglutarate aminotransferase (rxn00468_c0), EC 2.6.1.13
   2-Oxoglutarate + Ornithine → H+ + H2O + L-Glutamate + 3,4-Dihydro-2H-Pyrrole-2-carboxylate  (cytosol)

7. trans-4-Hydroxy-L-proline:NAD+ 5-oxidoreductase (rxn02356_c0), EC 1.5.1.2
   NAD + trans-4-Hydroxy-L-proline → 2 H+ + NADH + 3-Hydroxy-L-1-pyrroline-5-carboxylate  (cytosol)

8. trans-4-Hydroxy-L-proline:NADP+ 5-oxidoreductase (rxn02358_c0), EC 1.5.1.2
   NADP + trans-4-Hydroxy-L-proline → 2 H+ + NADPH + 3-Hydroxy-L-1-pyrroline-5-carboxylate  (cytosol)